Ergothioneine biosynthesis in Micromonospora chersina

Class: Amino-acid biosynthesis. Proteins placed by automatic annotation (unreviewed entries).

Member: glutamate--cysteine ligase (EC 6.3.2.2). Genes: egtA (GA0070603_0320, A0A1C6TZQ6)
  L-cysteine + L-glutamate + ATP = gamma-L-glutamyl-L-cysteine + ADP + phosphate + H(+) [RHEA:13285]
Member: L-histidine N(alpha)-methyltransferase (EC 2.1.1.44). Genes: egtD (GA0070603_0323, A0A1C6TZI5)
  L-histidine + 3 S-adenosyl-L-methionine = hercynine + 3 S-adenosyl-L-homocysteine + 3 H(+) [RHEA:38471]
Member: gamma-glutamyl hercynylcysteine S-oxide synthase (EC 1.14.99.50). Genes: egtB (GA0070603_0321, A0A1C6TZW4)
  gamma-L-glutamyl-L-cysteine + hercynine + O2 = gamma-L-glutamyl-hercynylcysteine S-oxide + H2O [RHEA:42672]
Member: gamma-glutamyl hercynylcysteine S-oxide hydrolase (EC 3.5.1.118). Genes: egtC (GA0070603_0322, A0A1C6TZH7)
  gamma-L-glutamyl-hercynylcysteine S-oxide + H2O = S-(hercyn-2-yl)-L-cysteine S-oxide + L-glutamate [RHEA:42684]
